GPRC6A
Organism: Sus scrofa

Ligands in cell-cell communication lists:
BGLAP (Osteocalcin): listed by ConnectomeDB2025; inferred from the human pair; PMID 27673554
SHBG: listed by ConnectomeDB2025; inferred from the human pair; PMID 27673554, 31857654